Methane metabolism - Streptomyces spongiicola
KEGG pathway sspo00680
Organism: Streptomyces spongiicola (Prokaryotes > Bacteria > Actinomycetota > Streptomyces)
The steps and any description are KEGG's general ones. This genome's genes are matched to them by orthology.
Class: Metabolism > Energy metabolism

Methane is metabolized principally by methanotrophs and methanogens in the global carbon cycle. Methanotrophs consume methane as the only source of carbon, while methanogens produce methane as a metabolic byproduct. Methylotrophs, which are microorganisms that can obtain energy for growth by oxidizing one-carbon compounds, such as methanol and methane, are situated between methanotrophs and methanogens. Methanogens can obtain energy for growth by converting a limited number of substrates to methane under anaerobic conditions. Three types of methanogenic pathways are known: CO2 to methane, methanol to methane, and acetate to methane. Methanogens use 2-mercaptoethanesulfonate (CoM; coenzyme M) as the terminal methyl carrier in methanogenesis and have four enzymes for CoM biosynthesis. Coenzyme B-Coenzyme M heterodisulfide reductase (Hdr), requiring for the final reaction steps of methanogenic pathway, is divided into two types: cytoplasmic HdrABC in most methanogens and membrane-bound HdrED in Methanosarcina species. In methanotrophs and methyltrophs methane is oxidized to form formaldehyde, which is at the diverging point for further oxidation to CO2 for energy source and assimilation for biosynthesis. There are three pathways that convert formaldehyde to C2 or C3 compounds: serine pathway, ribulose monophosphate pathway, and xylulose monophosphate pathway. The first two pathways are found in prokaryotes and the third is found in yeast. As a special case of methylotrophs, various amines can be used as carbon sources in trimethylamine metabolism.

## Serine biosynthesis, glycerate-3P => serine (module M00020, complete in this genome)
(1) 3-Phospho-D-glycerate => 3-Phosphonooxypyruvate. 3-Phospho-D-glycerate + NAD+ <=> 3-Phosphonooxypyruvate + NADH + H+ (R01513, EC 1.1.1.95). Catalysed by D-3-phosphoglycerate dehydrogenase / 2-oxoglutarate reductase: DDQ41_14905, DDQ41_20540.
(2) 3-Phosphonooxypyruvate => O-Phospho-L-serine. O-Phospho-L-serine + 2-Oxoglutarate <=> 3-Phosphonooxypyruvate + L-Glutamate (R04173, EC 2.6.1.52). Catalysed by phosphoserine aminotransferase: serC (DDQ41_13455).
(3) O-Phospho-L-serine => L-Serine. O-Phospho-L-serine + H2O <=> L-Serine + Orthophosphate (R00582, EC 3.1.3.3). Catalysed by phosphoserine phosphatase: serB (DDQ41_05470).

## F420 biosynthesis, archaea (module M00378, partly present)
(1) 5-Amino-6-(1-D-ribitylamino)uracil => 5-Amino-5-(4-hydroxybenzyl)-6-(D-ribitylimino)-5,6-dihydrouracil. 5-Amino-6-(1-D-ribitylamino)uracil + L-Tyrosine + S-Adenosyl-L-methionine <=> 5-Amino-5-(4-hydroxybenzyl)-6-(D-ribitylimino)-5,6-dihydrouracil + Iminoglycine + L-Methionine + 5'-Deoxyadenosine (R12161, EC 2.5.1.147). Catalysed by FO synthase: fbiC (DDQ41_12865).
(2) 5-Amino-5-(4-hydroxybenzyl)-6-(D-ribitylimino)-5,6-dihydrouracil => 7,8-Didemethyl-8-hydroxy-5-deazariboflavin. 5-Amino-5-(4-hydroxybenzyl)-6-(D-ribitylimino)-5,6-dihydrouracil + S-Adenosyl-L-methionine <=> 7,8-Didemethyl-8-hydroxy-5-deazariboflavin + Ammonia + L-Methionine + 5'-Deoxyadenosine (R12162, EC 4.3.1.32). Catalysed by FO synthase: fbiC.
(3) New starting compound: (2S)-2-Phospholactate => (2S)-Lactyl-2-diphospho-5'-guanosine. (2S)-2-Phospholactate + GTP <=> (2S)-Lactyl-2-diphospho-5'-guanosine + Diphosphate (R09397, EC 2.7.7.68). Catalysed by 2-phospho-L-lactate/phosphoenolpyruvate guanylyltransferase: cofC (DDQ41_20755).
(4) (2S)-Lactyl-2-diphospho-5'-guanosine + 7,8-Didemethyl-8-hydroxy-5-deazariboflavin => Coenzyme F420-0. 7,8-Didemethyl-8-hydroxy-5-deazariboflavin + (2S)-Lactyl-2-diphospho-5'-guanosine <=> Coenzyme F420-0 + GMP (R09398, EC 2.7.8.28). Catalysed by LPPG:FO 2-phospho-L-lactate transferase: DDQ41_08705.
(5) Coenzyme F420-0 => Coenzyme F420-1. Coenzyme F420-0 + GTP + L-Glutamate <=> Coenzyme F420-1 + GDP + Orthophosphate (R09399, EC 6.3.2.31). Catalysed by dehydro coenzyme F420 reductase / coenzyme F420-0:L-glutamate ligase / coenzyme F420-1:gamma-L-glutamate ligase: DDQ41_08710.
(6) Coenzyme F420-1 => Coenzyme F420. Coenzyme F420-1 + GTP + L-Glutamate <=> Coenzyme F420 + GDP + Orthophosphate (R09400, EC 6.3.2.34). Catalysed by dehydro coenzyme F420 reductase / coenzyme F420-0:L-glutamate ligase / coenzyme F420-1:gamma-L-glutamate ligase: DDQ41_08710.

## Formaldehyde assimilation, ribulose monophosphate pathway (module M00345, partly present)
(1) D-Ribulose 5-phosphate + Formaldehyde => D-arabino-Hex-3-ulose 6-phosphate. Reaction R05338. No gene is listed for this step.
(2) D-arabino-Hex-3-ulose 6-phosphate => D-Fructose 6-phosphate. Reaction R05339. No gene is listed for this step.
(3) D-Fructose 6-phosphate => D-Fructose 1,6-bisphosphate. ATP + D-Fructose 6-phosphate <=> ADP + D-Fructose 1,6-bisphosphate (R00756, EC 2.7.1.11). Catalysed by ATP-dependent phosphofructokinase / diphosphate-dependent phosphofructokinase: DDQ41_03285, DDQ41_10505, DDQ41_20160.
(4) D-Fructose 1,6-bisphosphate <=> D-Glyceraldehyde 3-phosphate. D-Fructose 1,6-bisphosphate <=> Glycerone phosphate + D-Glyceraldehyde 3-phosphate (R01068, EC 4.1.2.13). Catalysed by fructose-bisphosphate aldolase, class II: DDQ41_09200, DDQ41_17055.

## Further reactions
Glycine => L-Serine. 5,10-Methylenetetrahydrofolate + Glycine + H2O <=> Tetrahydrofolate + L-Serine (R00945, EC 2.1.2.1). Catalysed by glycine hydroxymethyltransferase: DDQ41_19880, DDQ41_20350.
2-Phospho-D-glycerate <=> Phosphoenolpyruvate. 2-Phospho-D-glycerate <=> Phosphoenolpyruvate + H2O (R00658, EC 4.2.1.11). Catalysed by enolase 1/2/3: DDQ41_09120.
Phosphoenolpyruvate => Oxaloacetate. Orthophosphate + Oxaloacetate <=> H2O + Phosphoenolpyruvate + CO2 (R00345, EC 4.1.1.31). Catalysed by phosphoenolpyruvate carboxylase: DDQ41_11620.
Oxaloacetate => (S)-Malate. (S)-Malate + NAD+ <=> Oxaloacetate + NADH + H+ (R00342, EC 1.1.1.37). Catalysed by malate dehydrogenase: DDQ41_21325.
Acetate <=> Acetyl phosphate. ATP + Acetate <=> ADP + Acetyl phosphate (R00315, EC 2.7.2.1). Catalysed by acetate kinase: DDQ41_20150.
Acetyl phosphate <=> Acetyl-CoA. Acetyl-CoA + Orthophosphate <=> CoA + Acetyl phosphate (R00230, EC 2.3.1.8). Catalysed by phosphate acetyltransferase: DDQ41_20155.
Acetate <=> Acetyl-CoA. ATP + Acetate + CoA <=> AMP + Diphosphate + Acetyl-CoA (R00235, EC 6.2.1.1). Catalysed by acetyl-CoA synthetase: acs (DDQ41_17485).
(2R)-3-Sulfolactate => 3-Sulfopyruvate. (2R)-3-Sulfolactate + NAD+ <=> 3-Sulfopyruvate + NADH + H+ (R07136, EC 1.1.1.37). Catalysed by malate dehydrogenase: DDQ41_21325.
D-Fructose 1,6-bisphosphate => D-Fructose 6-phosphate. D-Fructose 1,6-bisphosphate + H2O <=> D-Fructose 6-phosphate + Orthophosphate (R00762, EC 3.1.3.11). Catalysed by fructose-1,6-bisphosphatase II: glpX (DDQ41_22325).
L-Serine => 5,10-Methylenetetrahydromethanopterin. L-Serine + 5,6,7,8-Tetrahydromethanopterin <=> 5,10-Methylenetetrahydromethanopterin + Glycine + H2O (R09099, EC 2.1.2.1). Catalysed by glycine hydroxymethyltransferase: DDQ41_19880, DDQ41_20350.
2-Phospho-D-glycerate <=> 3-Phospho-D-glycerate (R01518, EC 5.4.2.11). Catalysed by 2,3-bisphosphoglycerate-dependent phosphoglycerate mutase: DDQ41_14140.
Phosphoenolpyruvate => Enolpyruvoyl-2-diphospho-5'-guanosine. Phosphoenolpyruvate + GTP <=> Enolpyruvoyl-2-diphospho-5'-guanosine + Diphosphate (R12646, EC 2.7.7.105). Catalysed by 2-phospho-L-lactate/phosphoenolpyruvate guanylyltransferase: cofC.
Enolpyruvoyl-2-diphospho-5'-guanosine + 7,8-Didemethyl-8-hydroxy-5-deazariboflavin => Dehydro coenzyme F420-0. Enolpyruvoyl-2-diphospho-5'-guanosine + 7,8-Didemethyl-8-hydroxy-5-deazariboflavin <=> GMP + Dehydro coenzyme F420-0 (R12648, EC 2.7.8.28). Catalysed by LPPG:FO 2-phospho-L-lactate transferase: DDQ41_08705.
Dehydro coenzyme F420-0 => Coenzyme F420-0. Coenzyme F420-0 + FMN <=> Dehydro coenzyme F420-0 + Reduced FMN (R12720, EC 1.3.8.17). Catalysed by dehydro coenzyme F420 reductase / coenzyme F420-0:L-glutamate ligase / coenzyme F420-1:gamma-L-glutamate ligase: DDQ41_08710.
Formate => CO2. Formate + NAD+ <=> H+ + CO2 + NADH (R00519, EC 1.17.1.9). Catalysed by formate dehydrogenase: DDQ41_00255; formate dehydrogenase subunit gamma: DDQ41_01935.
Formaldehyde => Formate. Formaldehyde + NAD+ + H2O <=> Formate + NADH + H+ (R00604, EC 1.2.1.46). Catalysed by glutathione-independent formaldehyde dehydrogenase: DDQ41_15360.
S-(Hydroxymethyl)glutathione => S-Formylglutathione. S-(Hydroxymethyl)glutathione + NAD+ <=> S-Formylglutathione + NADH + H+ (R06983, EC 1.1.1.284). Catalysed by S-(hydroxymethyl)glutathione dehydrogenase / alcohol dehydrogenase: DDQ41_02035, DDQ41_04455.
5,6,7,8-Tetrahydromethanopterin + Formaldehyde => 5,10-Methylenetetrahydromethanopterin. 5,6,7,8-Tetrahydromethanopterin + Formaldehyde <=> 5,10-Methylenetetrahydromethanopterin + H2O (R08058, EC 4.2.1.147). Catalysed by 5,6,7,8-tetrahydromethanopterin hydro-lyase: fae (DDQ41_05910).

## Compounds on the reference map, across all species
CO2; Pyruvate; Acetyl-CoA; Acetate; Oxaloacetate; Glycine; Glyoxylate; Formate; L-Serine; Formaldehyde; Phosphoenolpyruvate; L-Tyrosine; D-Fructose 6-phosphate; Tetrahydrofolate; Glycerone phosphate; D-Glyceraldehyde 3-phosphate; Methanol; 5,10-Methylenetetrahydrofolate; (S)-Malate; Hydroxypyruvate; Glycerone; 3-Phospho-D-glycerate; D-Ribulose 5-phosphate; Methylamine; Acetyl phosphate; D-Xylulose 5-phosphate; CO; D-Glycerate; 2-Oxoadipate; D-Fructose 1,6-bisphosphate; Tyramine; Dimethylamine; Trimethylamine; Sulfoacetaldehyde; 2-Phospho-D-glycerate; Methanofuran; Coenzyme F420; Formylmethanofuran; O-Phospho-L-serine; S-Formylglutathione; N-Methyl-L-glutamate; Reduced coenzyme F420; Trimethylamine N-oxide; 5,6,7,8-Tetrahydromethanopterin; 5-Formyl-5,6,7,8-tetrahydromethanopterin; Methane; 3-Phosphonooxypyruvate; Coenzyme M; 2-(Methylthio)ethanesulfonate; 5,10-Methenyltetrahydromethanopterin; L-Malyl-CoA; 5,10-Methylenetetrahydromethanopterin; 5-Methyl-5,6,7,8-tetrahydromethanopterin; Coenzyme B; 5-Amino-6-(1-D-ribitylamino)uracil; Coenzyme M 7-mercaptoheptanoylthreonine-phosphate heterodisulfide; 3-Sulfopyruvate; D-arabino-Hex-3-ulose 6-phosphate; (2R)-O-Phospho-3-sulfolactate; (2R)-3-Sulfolactate; S-(Hydroxymethyl)glutathione; (R)-(Homo)2-citrate; 2-Oxopimelate; 2-Oxosuberate; 7-Oxoheptanoic acid; 7-Mercaptoheptanoic acid; 7-Mercaptoheptanoylthreonine; (-)-threo-Iso(homo)2-citrate; (R)-(Homo)3-citrate; (-)-threo-Iso(homo)3-citrate; 5-Methyl-H4SPT; Tetrahydrosarcinapterin; Coenzyme F420-3; Coenzyme F420-1; Coenzyme F420-0; 7,8-Didemethyl-8-hydroxy-5-deazariboflavin; (2S)-Lactyl-2-diphospho-5'-guanosine; (2S)-2-Phospholactate; cis-(Homo)2-aconitate; cis-(Homo)3-aconitate; gamma-Glutamyltyramine; (5-Formylfuran-3-yl)methyl phosphate; [5-(Aminomethyl)furan-3-yl]methyl phosphate; [5-(Aminomethyl)furan-3-yl]methyl diphosphate; (4-{4-[2-(gamma-L-Glutamylamino)ethyl]phenoxymethyl}furan-2-yl)methanamine; 5-Amino-5-(4-hydroxybenzyl)-6-(D-ribitylimino)-5,6-dihydrouracil; Dehydro coenzyme F420-0; Enolpyruvoyl-2-diphospho-5'-guanosine

## Modules complete in this genome
Serine biosynthesis, glycerate-3P => serine (M00020)

## Related pathways
Glycolysis / Gluconeogenesis; Pentose phosphate pathway; Glycine, serine and threonine metabolism; Lysine biosynthesis; Glyoxylate and dicarboxylate metabolism; Other carbon fixation pathways; Riboflavin metabolism; Folate biosynthesis; Nitrogen metabolism; Sulfur metabolism
